Organism: Panicum hallii
Source: MapMan bin assignment (PLAZA 5.0)

Component BLOS1 (2):
Pahal.3G005900, Pahal.8G006700

Component BLOS2 (1):
Pahal.1G068301

MapMan bin: Vesicle trafficking > endocytic trafficking > Retromer-mediated protein recycling > BLOC-1 regulatory complex
Identifier: 22.4.2.4
Parent bin: Vesicle trafficking > endocytic trafficking > Retromer-mediated protein recycling
Child terms with annotated genes: Vesicle trafficking > endocytic trafficking > Retromer-mediated protein recycling > BLOC-1 regulatory complex > component BLOS1 (2); Vesicle trafficking > endocytic trafficking > Retromer-mediated protein recycling > BLOC-1 regulatory complex > component BLOS2 (1)
